# Various types of N-glycan biosynthesis - Cygnus atratus (black swan)
KEGG pathway cata00513
Organism: Cygnus atratus (black swan) (Eukaryotes > Animals > Birds > Anseriformes)
Genes are placed on KEGG's reference pathway by orthology. The organism may not use every step.
Class: Metabolism > Glycan biosynthesis and metabolism

## Reactions
- (Glc)3 (GlcNAc)2 (Man)9 (PP-Dol)1 + Protein asparagine => Dolichyl diphosphate + (Glc)3 (GlcNAc)2 (Man)9 (Asn)1. Protein asparagine + G00008 <=> Dolichyl diphosphate + G00009 (R05976, EC 2.4.99.18). Catalysed by dolichyl-diphosphooligosaccharide---protein glycosyltransferase subunit 4: OST4 (118259048); dolichyl-diphosphooligosaccharide---protein glycosyltransferase: STT3B (118249577), STT3A (118252522); dolichyl-diphosphooligosaccharide---protein glycosyltransferase subunit 1 (ribophorin I): RPN1 (118248226); dolichyl-diphosphooligosaccharide---protein glycosyltransferase subunit 2 (ribophorin II): RPN2 (118248926); dolichyl-diphosphooligosaccharide---protein glycosyltransferase subunit DAD1/OST2: DAD1 (118258871); dolichyl-diphosphooligosaccharide---protein glycosyltransferase subunit DDOST/WBP1: DDOST (126913548); dolichyl-diphosphooligosaccharide---protein glycosyltransferase subunit MAGT1/TUSC3: TUSC3 (118243568), MAGT1 (118245533); oligosaccharyltransferase complex subunit OSTC: OSTC (118244589); transmembrane protein 258: TMEM258 (118244726); dolichyl-diphosphooligosaccharide--protein glycosyltransferase subunit KCP2: KRTCAP2 (118258627).
- (GlcNAc)2 (Man)9 (Asn)1 => (GlcNAc)2 (Man)8 (Asn)1. H2O + G00011 <=> D-Mannose + G10694 (R06722, EC 3.2.1.209). Catalysed by endoplasmic reticulum Man9GlcNAc2 1,2-alpha-mannosidase: MAN1B1 (118260736).
- (GlcNAc)2 (Man)8 (Asn)1 => (GlcNAc)2 (Man)5 (Asn)1. G10694 + 3 H2O <=> G00012 + 3 D-Mannose (R12479, EC 3.2.1.113). Catalysed by mannosyl-oligosaccharide alpha-1,2-mannosidase: MAN1A1 (118243975), MAN1C1 (118255754), MAN1A2 (118259808).
- (GlcNAc)2 (Man)5 (Asn)1 => (GlcNAc)3 (Man)5 (Asn)1. UDP-N-acetyl-D-glucosamine + G00012 <=> UDP + G00013 (R05983, EC 2.4.1.101). Catalysed by alpha-1,3-mannosyl-glycoprotein beta-1,2-N-acetylglucosaminyltransferase: MGAT1 (118260310).
- (GlcNAc)3 (Man)5 (Asn)1 => (GlcNAc)3 (Man)3 (Asn)1. G00013 + 2 H2O <=> G00014 + 2 alpha-D-Mannose (R05984, EC 3.2.1.114). Catalysed by alpha-mannosidase II: MAN2A1 (118255954), 118259410.
- (GlcNAc)3 (Man)3 (Asn)1 => (GlcNAc)4 (Man)3 (Asn)1. UDP-N-acetyl-D-glucosamine + G00014 <=> UDP + G00015 (R05985, EC 2.4.1.143). Catalysed by alpha-1,6-mannosyl-glycoprotein beta-1,2-N-acetylglucosaminyltransferase: MGAT2 (118250259).
- (GlcNAc)4 (Man)3 (Asn)1 => Core fucose. GDP-L-fucose + G00015 <=> GDP + Core fucose (R05988, EC 2.4.1.68). Catalysed by glycoprotein 6-alpha-L-fucosyltransferase: FUT8 (118249768).
- Core fucose => (Gal)2 (GlcNAc)4 (LFuc)1 (Man)3 (Asn)1. 2 UDP-D-galactose + Core fucose <=> 2 UDP + G00017 (R05989, EC 2.4.1.38). Catalysed by beta-1,4-galactosyltransferase 1: B4GALT1 (118256243); beta-1,4-galactosyltransferase 2: B4GALT2 (118243719); beta-1,4-galactosyltransferase 3: 118245197, B4GALT3 (118260502).
- (GlcNAc)3 (Man)3 (Asn)1 => (GlcNAc)3 (LFuc)1 (Man)3 (Asn)1. GDP-L-fucose + G00014 <=> GDP + G10770 (R09319, EC 2.4.1.68). Catalysed by glycoprotein 6-alpha-L-fucosyltransferase: FUT8.
- (Gal)1 (GlcNAc)3 (LFuc)1 (Man)3 (Asn)1 => (Gal)1 (GlcNAc)2 (LFuc)1 (Man)3 (Asn)1. G13057 + H2O <=> N-Acetyl-D-glucosamine + G13058 (R09323, EC 3.2.1.52). Catalysed by hexosaminidase: HEXD (118255554), 118256463.
- UDP-N-acetyl-D-glucosamine + N-Acetyl-D-glucosaminyldiphosphodolichol <=> UDP + N,N'-Chitobiosyldiphosphodolichol (R05970, EC 2.4.1.141). Catalysed by beta-1,4-N-acetylglucosaminyltransferase: ALG13 (118245455); beta-1,4-N-acetylglucosaminyltransferase: ALG14 (118243641).
- GDP-D-mannose + N,N'-Chitobiosyldiphosphodolichol <=> GDP + G00003 (R05972, EC 2.4.1.142). Catalysed by beta-1,4-mannosyltransferase: ALG1 (118249283).
- GDP-D-mannose + G00003 <=> GDP + G00004 (R05973, EC 2.4.1.132). Catalysed by alpha-1,3/alpha-1,6-mannosyltransferase: ALG2 (118249995).
- UDP-N-acetyl-D-glucosamine + G00015 <=> UDP + G00020 (R05987, EC 2.4.1.145). Catalysed by alpha-1,3-mannosylglycoprotein beta-1,4-N-acetylglucosaminyltransferase A/B: MGAT4D (118250245), MGAT4A (118253564), MGAT4B (118260564).
- G00005 + GDP-D-mannose <=> G10526 + GDP (R06127, EC 2.4.1.131). Catalysed by alpha-1,2-mannosyltransferase: ALG11 (118245950).
- G10526 + GDP-D-mannose <=> G00006 + GDP (R06128, EC 2.4.1.131). Catalysed by alpha-1,2-mannosyltransferase: ALG11.
- GDP-D-mannose + G00004 <=> GDP + G00005 (R06238, EC 2.4.1.257). Catalysed by alpha-1,3/alpha-1,6-mannosyltransferase: ALG2.
- Dolichyl phosphate D-mannose + G00006 <=> Dolichyl phosphate + G10595 (R06258, EC 2.4.1.258). Catalysed by alpha-1,3-mannosyltransferase: ALG3 (118247043).
- Dolichyl phosphate D-mannose + G10596 <=> Dolichyl phosphate + G10597 (R06260, EC 2.4.1.260). Catalysed by alpha-1,6-mannosyltransferase: ALG12 (118254294).
- Dolichyl phosphate D-mannose + G10597 <=> Dolichyl phosphate + G00007 (R06261, EC 2.4.1.261). Catalysed by alpha-1,2-mannosyltransferase: ALG9 (118252445).

## Interactions and regulation (reference wiring, genes placed by orthology)
- MAN1B1 is linked to MAN1A1/MAN1C1/MAN1A2 (relation type not given).
- MAN1A1/MAN1C1/MAN1A2 is linked to MGAT1 (relation type not given).
- MGAT1 is linked to MAN2A1/118259410 [MAN2] (relation type not given).
- MAN2A1/118259410 [MAN2] is linked to MGAT2 (relation type not given).

## Other genes on the map
- ST3GAL3 (118243524): CMP-N-acetylneuraminate-beta-1,4-galactoside alpha-2,3-sialyltransferase isoform X1 [K00781; EC 2.4.3.6]
- B4GALNT3 (118250146): beta-1,4-N-acetylgalactosaminyltransferase 3 [K09656; EC 2.4.1.244]
- B4GALNT4 (118244611): N-acetyl-beta-glucosaminyl-glycoprotein 4-beta-N-acetylgalactosaminyltransferase 1 [K09657; EC 2.4.1.244]
- CHST8 (118246302): carbohydrate 4-sulfotransferase 8 [K09672; EC 2.8.2.-]
- CHST9 (118256766): carbohydrate 4-sulfotransferase 9 [K09673; EC 2.8.2.-]
- HEXB (118251492): beta-hexosaminidase subunit beta [K12373; EC 3.2.1.52]
- HEXA (118258124): beta-hexosaminidase subunit alpha isoform X1 [K12373; EC 3.2.1.52]
- MGAT4C (118250645): alpha-1,3-mannosyl-glycoprotein 4-beta-N-acetylglucosaminyltransferase C [K13748; EC 2.4.1.201, 2.4.1.145]
- 118255363: alpha-1,6-mannosyl-glycoprotein 4-beta-N-acetylglucosaminyltransferase-like [K13748; EC 2.4.1.201, 2.4.1.145]

## Modules complete in this genome
- N-glycosylation by oligosaccharyltransferase (M00072)
